Acetyl-CoA biosynthesis in Streptomyces pactum

Class: Metabolic intermediate biosynthesis. Proteins placed by automatic annotation (unreviewed entries).

Sub-pathway: acetyl-CoA from acetate
Step 1 of 2: acetate kinase (EC 2.7.2.1). Genes: ackA (B1H29_11460, A0A1S6J6S2)
  acetate + ATP = acetyl phosphate + ADP [RHEA:11352]
Step 2 of 2: phosphate acetyltransferase (EC 2.3.1.8). Genes: B1H29_11455 (A0A1S6J6S4)
  acetyl-CoA + phosphate = acetyl phosphate + CoA [RHEA:19521]
